L-tryptophan biosynthesis in Zooshikella ganghwensis

Class: Amino-acid biosynthesis. Proteins placed by automatic annotation (unreviewed entries).

Sub-pathway: L-tryptophan from chorismate
Step 1 of 5: anthranilate synthase (EC 4.1.3.27). Genes: trpE (B9G39_21055, A0A4P9VTH6)
  chorismate + L-glutamine = anthranilate + pyruvate + L-glutamate + H(+) [RHEA:21732]
Step 2 of 5: anthranilate phosphoribosyltransferase (EC 2.4.2.18). Genes: trpD (B9G39_21045, A0A4P9VTY2)
  N-(5-phospho-beta-D-ribosyl)anthranilate + diphosphate = 5-phospho-alpha-D-ribose 1-diphosphate + anthranilate [RHEA:11768]
Step 3 of 5: phosphoribosylanthranilate isomerase (EC 5.3.1.24). Genes: trpF (B9G39_13785, A0A4V1INP2)
  N-(5-phospho-beta-D-ribosyl)anthranilate = 1-(2-carboxyphenylamino)-1-deoxy-D-ribulose 5-phosphate [RHEA:21540]
Step 4 of 5: indole-3-glycerol-phosphate synthase (EC 4.1.1.48). Genes: trpC (B9G39_21040, A0A4V1IP23)
  1-(2-carboxyphenylamino)-1-deoxy-D-ribulose 5-phosphate + H(+) = (1S,2R)-1-C-(indol-3-yl)glycerol 3-phosphate + CO2 + H2O [RHEA:23476]
Step 5 of 5: tryptophan synthase (EC 4.2.1.20). Genes: trpA (B9G39_13775, A0A4P9VP25), trpB (B9G39_13780, A0A4P9VQT8)
  (1S,2R)-1-C-(indol-3-yl)glycerol 3-phosphate + L-serine = D-glyceraldehyde 3-phosphate + L-tryptophan + H2O [RHEA:10532]
